Organism: Xanthomarina spongicola. Proteins placed by automatic annotation (unreviewed entries).

Sub-pathway: protein N(6)-(lipoyl)lysine from octanoyl-[acyl-carrier-protein]
Step 1 of 2: lipoyl(octanoyl) transferase (EC 2.3.1.181). Genes: lipB (LX78_01783, A0A316DNY1)
  octanoyl-[ACP] + L-lysyl-[protein] = N(6)-octanoyl-L-lysyl-[protein] + holo-[ACP] + H(+) [RHEA:17665]
Step 2 of 2: lipoyl synthase (EC 2.8.1.8). Genes: lipA (LX78_01690, A0A316DPX3)
  [[Fe-S] cluster scaffold protein carrying a second [4Fe-4S](2+) cluster] + N(6)-octanoyl-L-lysyl-[protein] + 2 oxidized [2Fe-2S]-[ferredoxin] + 2 S-adenosyl-L-methionine + 4 H(+) = [[Fe-S] cluster scaffold protein] + N(6)-[(R)-dihydrolipoyl]-L-lysyl-[protein] + 4 Fe(3+) + 2 hydrogen sulfide + 2 5'-deoxyadenosine + 2 L-methionine + 2 reduced [2Fe-2S]-[ferredoxin] [RHEA:16585]

Pathway: protein lipoylation via endogenous pathway (protein modification) in Xanthomarina spongicola.
